Histidine biosynthesis in Qipengyuania flava 21-3

Genome GCF_008932225.1 (Alphaproteobacteria); 9 of 11 orthologous groups present.

- PrsA, Phosphoribosylpyrophosphate synthetase (COG0462; EC 2.7.6.1): D0Y83_RS02385 (WP_067464955.1, 311 aa)
- HisG, ATP phosphoribosyltransferase (COG0040; EC 2.4.2.17): D0Y83_RS07830 (WP_067469436.1, 218 aa)
- HisI2, Phosphoribosyl-ATP pyrophosphohydrolase (COG0140; EC 3.6.1.31): D0Y83_RS00410 (WP_067674838.1, 104 aa)
- HisI1, Phosphoribosyl-AMP cyclohydrolase (COG0139; EC 3.5.4.19): D0Y83_RS10535 (WP_225982114.1, 123 aa)
- HisA, Phosphoribosylformimino-5-aminoimidazole carboxamide ribonucleotide (ProFAR) isomerase (COG0106; EC 5.3.1.16): D0Y83_RS00420 (WP_151884695.1, 242 aa)
- HisF, Imidazole glycerol-phosphate, synthase subunit (COG0107; EC 4.3.2.10): D0Y83_RS00415 (WP_151884694.1, 256 aa)
- HisH, Imidazole glycerol-phosphate synthase, glutamine amidotransferase subunit (COG0118; EC 4.3.2.10): D0Y83_RS00425 (WP_067463736.1, 208 aa)
- HisB2, Imidazole glycerol-phosphate dehydratase (COG0131; EC 4.2.1.19): D0Y83_RS00430 (WP_151884696.1, 197 aa)
- HisD, Histidinol dehydrogenase (COG0141; EC 1.1.1.23): D0Y83_RS07825 (WP_151886495.1, 427 aa)
Not found in this genome: HisB1/GmhB (COG0241), HIS2 (COG1387)
